Peptidyl-diphthamide biosynthesis in Machaerirhynchus nigripectus

Class: Protein modification. Proteins placed by automatic annotation (unreviewed entries).

Member: diphthine--ammonia ligase (EC 6.3.1.14). Genes: Dph6 (MACNIG_R03302, A0A7K6J0M8)
  diphthine-[translation elongation factor 2] + NH4(+) + ATP = diphthamide-[translation elongation factor 2] + AMP + diphosphate + H(+) [RHEA:19753]
Member: 2-(3-amino-3-carboxypropyl)histidine synthase (EC 2.5.1.108). Genes: Dph1 (MACNIG_R10418, A0A7K6IUA9)
  L-histidyl-[translation elongation factor 2] + S-adenosyl-L-methionine = 2-[(3S)-amino-3-carboxypropyl]-L-histidyl-[translation elongation factor 2] + S-methyl-5'-thioadenosine + H(+) [RHEA:36783]
Member: diphthine methyl ester synthase (EC 2.1.1.314). Genes: Dph5 (MACNIG_R01887, A0A7K6JFS9)
  2-[(3S)-amino-3-carboxypropyl]-L-histidyl-[translation elongation factor 2] + 4 S-adenosyl-L-methionine = diphthine methyl ester-[translation elongation factor 2] + 4 S-adenosyl-L-homocysteine + 3 H(+) [RHEA:42652]
Other members. Genes: Dph2 (MACNIG_R03139, A0A7K6J1J2)
